Escherichia coli Nissle 1917: enzymatic reactions outside pathways, EC 2.1

Source: ECOL316435-WGSCyc

Reactions:
- S-adenosyl-L-methionine + guanosine2251 in 23S rRNA <=> 2-O-methylguanosine2251 in 23S rRNA + S-adenosyl-L-homocysteine + H+ (EC 2.1.1.185; RXN-11588)
   enzyme: 23S rRNA (guanosine-2'-O-)-methyltransferase rlmB, encoded by GNBM-2753
- S-adenosyl-L-methionine + a demethylated ubiquinol <=> an ubiquinol + S-adenosyl-L-homocysteine + H+ (EC 2.1.1.64; RXN-11758)
   enzyme: 3-demethylubiquinone-9 3-methyltransferase, encoded by GNBM-4600
   enzyme: 3-demethylubiquinol 3-O-methyltransferase, encoded by GNBM-230
- S-adenosyl-L-methionine + a 5-aminomethyl-2-thiouridine34 in tRNA <=> S-adenosyl-L-homocysteine + a 5-methylaminomethyl-2-thiouridine34 in tRNA + H+ (EC 2.1.1.61; RXN0-5144)
   enzyme: tRNA (5-methylaminomethyl-2-thiouridylate)-methyltransferase, encoded by GNBM-323
- S-adenosyl-L-methionine + demethylmenaquinol-10 <=> H+ + menaquinol-10 + S-adenosyl-L-homocysteine (EC 2.1.1.163; RXN-9361)
   enzyme: Ubiquinone/menaquinone biosynthesis methyltransferase UbiE, encoded by GNBM-3644
- S-adenosyl-L-methionine + a [protein]-L-β-isoaspartate <=> S-adenosyl-L-homocysteine + a protein L-β-isoaspartate α-methyl ester + H+ (EC 2.1.1.77; 2.1.1.77-RXN)
   enzyme: Protein-L-isoaspartate O-methyltransferase, encoded by GNBM-4033
- S-adenosyl-L-methionine + a [protein]-L-glutamate => S-adenosyl-L-homocysteine + a [protein]-L-glutamate-O5-methyl-ester (EC 2.1.1.80; CHER-RXN)
   enzyme: Chemotaxis protein methyltransferase CheR, encoded by GNBM-976
- S-adenosyl-L-methionine + a guanosine18 in tRNA <=> a 2'-O-methylguanosine18 in tRNA + S-adenosyl-L-homocysteine + H+ (EC 2.1.1.34; 2.1.1.34-RXN)
   enzyme: tRNA (guanosine(18)-2'-O)-methyltransferase, encoded by GNBM-2243
- S-adenosyl-L-methionine + a demethylmenaquinol <=> a menaquinol + S-adenosyl-L-homocysteine + H+ (EC 2.1.1.163; RXN-11046)
   enzyme: Ubiquinone/menaquinone biosynthesis methyltransferase UbiE, encoded by GNBM-3644
- S-adenosyl-L-methionine + adenine37 in tRNA1val <=> S-adenosyl-L-homocysteine + an N6-methyladenine37 in tRNA1val + H+ (EC 2.1.1.223; RXN-12480)
   enzyme: tRNA (adenine37-N(6))-methyltransferase TrmN6, encoded by GNBM-547
- S-adenosyl-L-methionine + trans-aconitate <=> (E)-3-(methoxycarbonyl)pent-2-enedioate + S-adenosyl-L-homocysteine (EC 2.1.1.144; RXN0-2441)
   enzyme: Trans-aconitate 2-methyltransferase, encoded by GNBM-579
- S-adenosyl-L-methionine + a cytosine in DNA <=> a 5-methylcytosine in DNA + S-adenosyl-L-homocysteine + H+ (EC 2.1.1.37; DNA-CYTOSINE-5--METHYLTRANSFERASE-RXN)
   enzyme: DNA-cytosine methyltransferase, encoded by GNBM-1048
- S-adenosyl-L-methionine + a cytosine967 in 16S rRNA <=> a 5-methylcytosine967 in 16S rRNA + S-adenosyl-L-homocysteine + H+ (EC 2.1.1.176; RXN-11591)
   enzyme: 16S rRNA (cytosine(967)-C(5))-methyltransferase, encoded by GNBM-4360
- S-adenosyl-L-methionine + a cytidine 32 in tRNA <=> a 2'-O-methylcytidine32 in tRNA + S-adenosyl-L-homocysteine + H+ (EC 2.1.1.200; RXN-11866)
   enzyme: tRNA:Cm32/Um32 methyltransferase, encoded by GNBM-508
- S-adenosyl-L-methionine + a cytidine34 in tRNA <=> a 2'-O-methylcytidine34 in tRNA + S-adenosyl-L-homocysteine + H+ (EC 2.1.1.207; RXN-11860)
   enzyme: tRNA (cytidine(34)-2'-O)-methyltransferase, encoded by GNBM-2200
- L-canaline + carbamoyl-phosphate <=> O-ureidohomoserine + phosphate (EC 2.1.3; RXN-9)
   enzyme: Aspartate/ornithine carbamoyltransferase family protein protein YgeW, encoded by GNBM-2942
- S-adenosyl-L-methionine + 6-methoxy-2-all-trans-octaprenyl-1,4-benzoquinone <=> 3-methyl-6-methoxy-2-octaprenyl-1,4-benzoquinone + S-adenosyl-L-homocysteine + H+ (EC 2.1.1.163; RXN-14177)
   enzyme: Ubiquinone/menaquinone biosynthesis methyltransferase UbiE, encoded by GNBM-3644
- S-adenosyl-L-methionine + 3-demethylubiquinol-6 <=> H+ + ubiquinol-6 + S-adenosyl-L-homocysteine (EC 2.1.1.64; RXN3O-102)
   enzyme: 3-demethylubiquinol 3-O-methyltransferase, encoded by GNBM-230
   enzyme: 3-demethylubiquinone-9 3-methyltransferase, encoded by GNBM-4600
- S-adenosyl-L-methionine + a 5-carboxymethylaminomethyluridine34 in tRNALeu <=> a 5-carboxymethylaminomethyl-2'-O-methyluridine34 in tRNALeu + S-adenosyl-L-homocysteine + H+ (EC 2.1.1.207; RXN-11865)
   enzyme: tRNA (cytidine(34)-2'-O)-methyltransferase, encoded by GNBM-2200
- S-adenosyl-L-methionine + a uridine54 in tRNA <=> a 5-methyluracil54 in tRNA + S-adenosyl-L-homocysteine + H+ (EC 2.1.1.35; TRNA-URACIL-5--METHYLTRANSFERASE-RXN)
   enzyme: tRNA (uracil(54)-C5)-methyltransferase, encoded by GNBM-4083
- a [protein]-L-cysteine + an O6-methylguanine in DNA <=> a [protein]-S-methyl-L-cysteine + a guanine in DNA (EC 2.1.1.63; 2.1.1.63-RXN)
   enzyme: Methylated-DNA--protein-cysteine methyltransferase, encoded by GNBM-2616
   enzyme: ADA regulatory protein / Methylated-DNA--protein-cysteine methyltransferase, encoded by GNBM-212
- S-adenosyl-L-methionine + an adenine in DNA <=> S-adenosyl-L-homocysteine + DNA-6-Methyl-Amino-Purines + H+ (EC 2.1.1.72; 2.1.1.72-RXN)
   enzyme: Methyl-directed repair DNA adenine methylase, encoded by GNBM-3289
   enzyme: Adenine-specific methyltransferase, encoded by GNBM-937, GNBM-1468
   enzyme: Type I restriction enzyme EcoR124II M protein, encoded by GNBM-4579, GNBM-1075
   enzyme: Type I restriction-modification system,DNA-methyltransferase subunit M, encoded by GNBM-3211
- 4 S-adenosyl-L-methionine + adenine1518/adenine1519 in 16S rRNA <=> N6-dimethyladenine1518/N6-dimethyladenine1519in 16S rRNA + 4 S-adenosyl-L-homocysteine (EC 2.1.1.182; RXN-11633)
   enzyme: SSU rRNA (adenine(1518)-N(6)/adenine(1519)-N(6))- dimethyltransferase, encoded by GNBM-3098
- 10-formyl-tetrahydrofolate + an L-methionyl-[initiator tRNAMet] <=> tetrahydrofolate + an N-formyl-L-methionyl-[initiator tRNAmet] (EC 2.1.2.9; METHIONYL-TRNA-FORMYLTRANSFERASE-RXN)
   enzyme: Methionyl-tRNA formyltransferase, encoded by GNBM-4361
- S-adenosyl-L-methionine + a uridine32 in tRNA <=> a 2'-O-methyluridine32 in tRNA + S-adenosyl-L-homocysteine + H+ (EC 2.1.1.200; RXN-11867)
   enzyme: tRNA:Cm32/Um32 methyltransferase, encoded by GNBM-508
- 5 H+ + selenohomocysteine + 5-methyltetrahydropteroyltri-L-glutamate <=> selenomethionine + tetrahydropteroyl tri-L-glutamate (EC 2.1.1.14; RXN-12730)
   enzyme: 5-methyltetrahydropteroyltriglutamate-- homocysteine methyltransferase, encoded by GNBM-3618
- S-adenosyl-L-methionine + a guanine46 in tRNA <=> an N7-methylguanine46 in tRNA + S-adenosyl-L-homocysteine (EC 2.1.1.33; TRNA-GUANINE-N7--METHYLTRANSFERASE-RXN)
   enzyme: tRNA (guanine46-N7-)-methyltransferase, encoded by GNBM-3037
- L-ornithine + carbamoyl-phosphate <=> H+ + L-citrulline + phosphate (EC 2.1.3.3; RXN-13482)
   enzyme: Ornithine carbamoyltransferase, encoded by GNBM-2832, GNBM-2827
   enzyme: Aspartate/ornithine carbamoyltransferase family protein protein YgeW, encoded by GNBM-2942
- S-adenosyl-L-methionine + a guanine37 in tRNA <=> an N1-methylguanine37 in tRNA + S-adenosyl-L-homocysteine + H+ (EC 2.1.1.228; RXN-12458)
   enzyme: tRNA (Guanine37-N1)-methyltransferase, encoded by GNBM-4183
- 2 S-adenosyl-L-methionine + uroporphyrinogen-III <=> 2 S-adenosyl-L-homocysteine + precorrin-2 + H+ (EC 2.1.1.107; RXN-13403)
   enzyme: Siroheme synthase / Precorrin-2 oxidase, encoded by GNBM-3276
